One subsystem of Minicystis-rosea (paromita98/RECONSTRUCTION-OF-GENOME-SCALE-METABOLIC-MODEL), a genome-scale metabolic model of Minicystis rosea: 3 reactions.

- H2O + DNTP <-> H+ + PNP + DETP in the cytosol. rxn03721 (EC 3.1.8.1), no gene assigned.
- H2O + Paraoxon <-> H+ + PNP + Diethylphosphoric acid in the cytosol. rxn03837 (EC 3.1.8.1), no gene assigned.
- H2O + Aryl dialkyl phosphate <-> H+ + Phenol + Dialkyl phosphate in the cytosol. rxn11584 (EC 3.1.8.1), no gene assigned.

Subsystem: chlorpyrifos degradation